MapMan bin: RNA processing > organelle machinery > pre-mRNA splicing > plastidial RNA splicing > group-II intron splicing > splicing factor (CRS1)
Species: Schrenkiella parvula
Database: MapMan bin assignment (PLAZA 5.0)
Identifier: 16.11.4.1.1.8
Parent bin: RNA processing > organelle machinery > pre-mRNA splicing > plastidial RNA splicing > group-II intron splicing

Genes assigned to this bin (1):
- Sp6g27965
